# rectum adenocarcinoma

Organism: Mus musculus
Source: Rat Genome Database disease ontology annotations
Evidence codes: ISO sequence orthology

A rectum cancer that derives from epithelial cells of glandular origin.

Genes annotated directly (10):
- Eef2 (eukaryotic translation elongation factor 2): ISO PMID:19360331
- Birc3 (baculoviral IAP repeat-containing 3): ameliorates, ISO PMID:31964418
- Stat6 (signal transducer and activator of transcription 6): ISO PMID:22121102
- Stat4 (signal transducer and activator of transcription 4): ISO PMID:22121102
- Slc7a5 (solute carrier family 7 (cationic amino acid transporter, y+ system), member 5): treatment, ISO PMID:21036745
- Apc (APC, WNT signaling pathway regulator): ISO from ClinVar PMID:25741868
- Stat3 (signal transducer and activator of transcription 3): ISO PMID:22121102
- Kdm6a (lysine (K)-specific demethylase 6A): exacerbates, ISO PMID:33174323
- Birc2 (baculoviral IAP repeat-containing 2): disease progression, ISO PMID:31964418
- Chd4 (chromodomain helicase DNA binding protein 4): ISO PMID:28486105

Identifier: DOID:1996
Synonyms: rectal adenocarcinoma
Parent terms: is a colorectal adenocarcinoma; is a large intestine adenocarcinoma; is a Rectum Carcinoma
